CTP biosynthesis via de novo pathway in Escherichia coli O83:H1 str. NRG 857C

Class: Pyrimidine metabolism. Proteins placed by automatic annotation (unreviewed entries).

Sub-pathway: UDP from UMP (UMPK route)
Step 1 of 1: UMP kinase (EC 2.7.4.22). Genes: pyrH (NRG857_00875, A0A0H3EF77)
  UMP + ATP = UDP + ADP [RHEA:24400]

Sub-pathway: CTP from UDP
Step 2 of 2: CTP synthase (glutamine hydrolyzing) (EC 6.3.4.2). Genes: pyrG (NRG857_13610, A0A0H3EKM4)
  UTP + L-glutamine + ATP + H2O = CTP + L-glutamate + ADP + phosphate + 2 H(+) [RHEA:26426]
  UTP + NH4(+) + ATP = CTP + ADP + phosphate + 2 H(+) [RHEA:16597]
  L-glutamine + H2O = L-glutamate + NH4(+) [RHEA:15889]
